MapMan bin: protein > synthesis > ribosomal RNA
Species: Chlamydomonas reinhardtii
Database: MapMan bin assignment (MapMan 3, JGI v5.5)
Identifier: 29.2.6
Parent bin: protein > synthesis

Genes assigned to this bin (1):
- CHLRE_01g020950v5 (uncharacterized protein)
